A KEGG organism pathway
Organism: Sulfuriferula sp. AH1 (Prokaryotes > Bacteria > Betaproteobacteria > Sulfuriferula)
Projected from a reference pathway through KEGG orthologs, so not all of it need apply to this organism.

[Reactions]
- Methylphosphonate => alpha-D-Ribose 1-methylphosphonate 5-triphosphate. ATP + Methylphosphonate <=> alpha-D-Ribose 1-methylphosphonate 5-triphosphate + Adenine (R10185, EC 2.7.8.37). Catalysed by alpha-D-ribose 1-methylphosphonate 5-triphosphate synthase subunit PhnL: CAP31_09245; alpha-D-ribose 1-methylphosphonate 5-triphosphate synthase subunit PhnI: CAP31_09260; alpha-D-ribose 1-methylphosphonate 5-triphosphate synthase subunit PhnH: CAP31_09265; alpha-D-ribose 1-methylphosphonate 5-triphosphate synthase subunit PhnG: CAP31_09270.
- alpha-D-Ribose 1-methylphosphonate 5-triphosphate => alpha-D-Ribose 1-methylphosphonate 5-phosphate. alpha-D-Ribose 1-methylphosphonate 5-triphosphate + H2O <=> alpha-D-Ribose 1-methylphosphonate 5-phosphate + Diphosphate (R10186, EC 3.6.1.63). Catalysed by alpha-D-ribose 1-methylphosphonate 5-triphosphate diphosphatase: CAP31_09240.
- alpha-D-Ribose 1-methylphosphonate 5-phosphate => Methane + alpha-D-Ribose 1,2-cyclic phosphate 5-phosphate. alpha-D-Ribose 1-methylphosphonate 5-phosphate + S-Adenosyl-L-methionine + Reduced acceptor <=> alpha-D-Ribose 1,2-cyclic phosphate 5-phosphate + Methane + L-Methionine + 5'-Deoxyadenosine + Acceptor (R10204, EC 4.7.1.1). Catalysed by alpha-D-ribose 1-methylphosphonate 5-phosphate C-P lyase: CAP31_09255.
- alpha-D-Ribose 1,2-cyclic phosphate 5-phosphate => D-Ribose 1,5-bisphosphate. alpha-D-Ribose 1,2-cyclic phosphate 5-phosphate + H2O <=> D-Ribose 1,5-bisphosphate (R10205, EC 3.1.4.55). Catalysed by phosphoribosyl 1,2-cyclic phosphate phosphodiesterase: CAP31_09230.

The pathway described above: Phosphonate and phosphinate metabolism - Sulfuriferula sp. AH1
KEGG pathway sulf00440
Class: Metabolism > Metabolism of other amino acids
